RHOF GTPase cycle

Organism: Schizosaccharomyces pombe
Source: Reactome R-SPO-9035034

Inferred computationally, by protein orthology, from the curated human pathway; names of forms and residue numbers follow that pathway's proteins.

Part of: RHO GTPase cycle

References, PMID: 22260703, 19818399, 28098758, 24622787

Steps in order:

Step 1: RHOF auto-activates
Equation: RHOF:GDP [plasma membrane] + GTP [cytosol] → RHOF:GTP [plasma membrane] + GDP [cytosol]
Enzyme or catalyst: RHOF:GDP [plasma membrane], guanyl-nucleotide exchange factor activity (active unit: Homologues of RHOF)
Where:
  RHOF:GDP = complex of Homologues of RHOF, GDP
  Homologues of RHOF = any of RHOF (rho3), RHOF (rho1), RHOF (rho2), RHOF (rho4), RHOF (rho5)
  RHOF:GTP = complex of Homologues of RHOF, GTP
References, PMID: 7877593, 23096567
Followed by: step 2

Step 2: RHOF GAPs stimulate RHOF GTPase activity
Equation: H2O [cytosol] + RHOF:GTP [plasma membrane] → Pi [cytosol] + RHOF:GDP [plasma membrane]
Enzyme or catalyst: RHOF GAPs [cytosol], GTPase activator activity
Where:
  RHOF GAPs = any of rga6(1-439), Homologues of ARHGAP12
  Homologues of ARHGAP12 = any of rga3(1-846), rga4(1-846), rga7(1-846), rga2(1-846)
References, PMID: 17765681, 31871319, 16777452, 27481945

Participating genes (10): rga2, rga3, rga4, rga6, rga7, rho1, rho2, rho3, rho4, rho5